Organism: Glutamicibacter mishrai. Proteins placed by automatic annotation (unreviewed entries).

Member: tRNA-guanosine(34) preQ1 transglycosylase (EC 2.4.2.29). Genes: tgt (D3791_10190, A0A6H0SNA0)
  7-aminomethyl-7-carbaguanine + guanosine(34) in tRNA = 7-aminomethyl-7-carbaguanosine(34) in tRNA + guanine [RHEA:24104]

Pathway: tRNA-queuosine biosynthesis (trna modification) in Glutamicibacter mishrai.
